D-glycero-D-manno-heptose 7-phosphate biosynthesis in Acidiluteibacter ferrifornacis

Class: Carbohydrate biosynthesis. Proteins placed by automatic annotation (unreviewed entries).

Sub-pathway: D-glycero-alpha-D-manno-heptose 7-phosphate and D-glycero-beta-D-manno-heptose 7-phosphate from sedoheptulose 7-phosphate
Step 1 of 1: D-sedoheptulose-7-phosphate isomerase (EC 5.3.1.28). Genes: lpcA (GQN54_10495, A0A6N9NIN4)
  2 D-sedoheptulose 7-phosphate = D-glycero-alpha-D-manno-heptose 7-phosphate + D-glycero-beta-D-manno-heptose 7-phosphate [RHEA:27489]
